Pathway: Lysine biosynthesis - Idiomarina abyssalis
KEGG pathway iab00300
Organism: Idiomarina abyssalis (Prokaryotes > Bacteria > other Gammaproteobacteria > Idiomarina)
The steps and any description are KEGG's general ones. This genome's genes are matched to them by orthology.
Only part of this genome's gene assignments is listed here.
Class: Metabolism > Amino acid metabolism

Lysine biosynthesis, succinyl-DAP pathway, aspartate => lysine (module M00016, complete in this genome)
1. L-Aspartate => 4-Phospho-L-aspartate. ATP + L-Aspartate <=> ADP + 4-Phospho-L-aspartate (R00480, EC 2.7.2.4). Catalysed by aspartate kinase: lysC (K5X84_05485); bifunctional aspartokinase / homoserine dehydrogenase 2: K5X84_11735.
2. 4-Phospho-L-aspartate => L-Aspartate 4-semialdehyde. L-Aspartate 4-semialdehyde + Orthophosphate + NADP+ <=> 4-Phospho-L-aspartate + NADPH + H+ (R02291, EC 1.2.1.11). Catalysed by aspartate-semialdehyde dehydrogenase: K5X84_04060.
3. L-Aspartate 4-semialdehyde => (2S,4S)-4-Hydroxy-2,3,4,5-tetrahydrodipicolinate. L-Aspartate 4-semialdehyde + Pyruvate <=> (2S,4S)-4-Hydroxy-2,3,4,5-tetrahydrodipicolinate + H2O (R10147, EC 4.3.3.7). Catalysed by 4-hydroxy-tetrahydrodipicolinate synthase: dapA (K5X84_05380).
4. (2S,4S)-4-Hydroxy-2,3,4,5-tetrahydrodipicolinate => 2,3,4,5-Tetrahydrodipicolinate. 2,3,4,5-Tetrahydrodipicolinate + NAD+ + H2O <=> (2S,4S)-4-Hydroxy-2,3,4,5-tetrahydrodipicolinate + NADH + H+ (R04198, EC 1.17.1.8). Catalysed by 4-hydroxy-tetrahydrodipicolinate reductase: dapB (K5X84_04265). Alternatively: 2,3,4,5-Tetrahydrodipicolinate + NADP+ + H2O <=> (2S,4S)-4-Hydroxy-2,3,4,5-tetrahydrodipicolinate + NADPH + H+ (R04199, EC 1.17.1.8). Catalysed by 4-hydroxy-tetrahydrodipicolinate reductase: dapB.
5. 2,3,4,5-Tetrahydrodipicolinate => N-Succinyl-2-L-amino-6-oxoheptanedioate. Succinyl-CoA + 2,3,4,5-Tetrahydrodipicolinate + H2O <=> CoA + N-Succinyl-2-L-amino-6-oxoheptanedioate (R04365, EC 2.3.1.117). Catalysed by 2,3,4,5-tetrahydropyridine-2,6-dicarboxylate N-succinyltransferase: dapD (K5X84_07415).
6. N-Succinyl-2-L-amino-6-oxoheptanedioate <=> N-Succinyl-LL-2,6-diaminoheptanedioate. N-Succinyl-LL-2,6-diaminoheptanedioate + 2-Oxoglutarate <=> N-Succinyl-2-L-amino-6-oxoheptanedioate + L-Glutamate (R04475, EC 2.6.1.17). Catalysed by acetylornithine/N-succinyldiaminopimelate aminotransferase: K5X84_11015.
7. N-Succinyl-LL-2,6-diaminoheptanedioate => LL-2,6-Diaminoheptanedioate. N-Succinyl-LL-2,6-diaminoheptanedioate + H2O <=> Succinate + LL-2,6-Diaminoheptanedioate (R02734, EC 3.5.1.18). Catalysed by succinyl-diaminopimelate desuccinylase: dapE (K5X84_05405).
8. LL-2,6-Diaminoheptanedioate <=> meso-2,6-Diaminoheptanedioate (R02735, EC 5.1.1.7). Catalysed by diaminopimelate epimerase: dapF (K5X84_12175).
9. meso-2,6-Diaminoheptanedioate => L-Lysine. meso-2,6-Diaminoheptanedioate <=> L-Lysine + CO2 (R00451, EC 4.1.1.20). Catalysed by diaminopimelate decarboxylase: lysA (K5X84_12180).

Further reactions
* meso-2,6-Diaminoheptanedioate => UDP-N-acetylmuramoyl-L-alanyl-gamma-D-glutamyl-meso-2,6-diaminopimelate. ATP + UDP-N-acetylmuramoyl-L-alanyl-D-glutamate + meso-2,6-Diaminoheptanedioate <=> ADP + Orthophosphate + UDP-N-acetylmuramoyl-L-alanyl-gamma-D-glutamyl-meso-2,6-diaminopimelate (R02788, EC 6.3.2.13). Catalysed by UDP-N-acetylmuramoyl-L-alanyl-D-glutamate--2,6-diaminopimelate ligase: murE (K5X84_02010).
* UDP-N-acetylmuramoyl-L-alanyl-gamma-D-glutamyl-meso-2,6-diaminopimelate => UDP-N-acetylmuramoyl-L-alanyl-D-glutamyl-6-carboxy-L-lysyl-D-alanyl-D-alanine. ATP + UDP-N-acetylmuramoyl-L-alanyl-gamma-D-glutamyl-meso-2,6-diaminopimelate + D-Alanyl-D-alanine <=> ADP + Orthophosphate + UDP-N-acetylmuramoyl-L-alanyl-D-glutamyl-6-carboxy-L-lysyl-D-alanyl-D-alanine (R04617, EC 6.3.2.10). Catalysed by UDP-N-acetylmuramoyl-tripeptide--D-alanyl-D-alanine ligase: murF (K5X84_02015).
* L-Homoserine <=> L-Aspartate 4-semialdehyde. L-Homoserine + NAD+ <=> L-Aspartate 4-semialdehyde + NADH + H+ (R01773, EC 1.1.1.3). Catalysed by bifunctional aspartokinase / homoserine dehydrogenase 2: K5X84_11735.
* L-Homoserine <=> L-Aspartate 4-semialdehyde. L-Homoserine + NADP+ <=> L-Aspartate 4-semialdehyde + NADPH + H+ (R01775, EC 1.1.1.3). Catalysed by bifunctional aspartokinase / homoserine dehydrogenase 2: K5X84_11735.

Modules complete in this genome
* Lysine biosynthesis, succinyl-DAP pathway, aspartate => lysine (M00016)
